Organism: Sulfitobacter guttiformis. Proteins placed by automatic annotation (unreviewed entries).

Member: glucose-6-phosphate isomerase (EC 5.3.1.9). Genes: pgi (C8N30_2971, A0A420DI24)
  alpha-D-glucose 6-phosphate = beta-D-fructose 6-phosphate [RHEA:11816]
Member: triose-phosphate isomerase (EC 5.3.1.1). Genes: tpiA (C8N30_3154, A0A420DIH9)
  D-glyceraldehyde 3-phosphate = dihydroxyacetone phosphate [RHEA:18585]
Member: phosphoenolpyruvate carboxykinase (ATP) (EC 4.1.1.49). Genes: pckA (C8N30_1131, A0A420DQL3)
  oxaloacetate + ATP = phosphoenolpyruvate + ADP + CO2 [RHEA:18617]
Member: pyruvate carboxylase (EC 6.4.1.1). Genes: C8N30_0328 (A0A420DNP4)
  hydrogencarbonate + pyruvate + ATP = oxaloacetate + ADP + phosphate + H(+) [RHEA:20844]

Pathway: gluconeogenesis (carbohydrate biosynthesis) in Sulfitobacter guttiformis.
